Organism: Rattus norvegicus (translated from human by orthology)
Evidence: text mining, prediction, high-throughput screens or automatic expansion of pathway diagrams; not curated as such by hand

Text-mined or predicted regulation:
1. Transcription factors without a cited paper, each regulates transcription of [this gene product]: A0A8I5ZMQ8, Egr1, Esr1, Ets1, Hnf4a, Tfap2c [PAZAR, DoRothEA confidence D]; A6IXY6, A6K7B1 [ENCODE-proximal]; A6KIC0, Tgif2 [ReMap, DoRothEA confidence D]; Foxa1 [ENCODE-proximal, PAZAR, DoRothEA confidence D]; Foxp1 [ARACNe-GTEx, PAZAR, DoRothEA confidence D]

Target: Kiz
Identifier: A0A8I6GHI8